A KEGG organism pathway
Organism: Bdellovibrio sp. qaytius (Prokaryotes > Bacteria > Bdellovibrionota > Bdellovibrio)
The steps and any description are KEGG's general ones. This genome's genes are matched to them by orthology.

[Reaction sequence 1 (genes listed for only part of it)]
1. L-Histidine => Urocanate. L-Histidine <=> Urocanate + Ammonia (R01168, EC 4.3.1.3). Catalysed by histidine ammonia-lyase: hutH (CIK05_04805).
2. Urocanate => 4-Imidazolone-5-propanoate. 4-Imidazolone-5-propanoate <=> Urocanate + H2O (R02914, EC 4.2.1.49). Catalysed by urocanate hydratase: hutU (CIK05_04810).
3. 4-Imidazolone-5-propanoate => N-Formimino-L-glutamate. 4-Imidazolone-5-propanoate + H2O <=> N-Formimino-L-glutamate (R02288, EC 3.5.2.7). Catalysed by imidazolonepropionase: CIK05_04870.
4. N-Formimino-L-glutamate => N-Formyl-L-glutamate. Reaction R02286. No gene is listed for this step.
5. N-Formyl-L-glutamate => L-Glutamate. Reaction R00525. No gene is listed for this step.
  Alternative to steps 4-5: N-Formimino-L-glutamate => L-Glutamate. N-Formimino-L-glutamate + H2O <=> L-Glutamate + Formamide (R02285, EC 3.5.3.8). Catalysed by formiminoglutamase: CIK05_09335.

[Further reactions]
  3-(Imidazol-4-yl)-2-oxopropyl phosphate <=> L-Histidinol phosphate. L-Histidinol phosphate + 2-Oxoglutarate <=> 3-(Imidazol-4-yl)-2-oxopropyl phosphate + L-Glutamate (R03243, EC 2.6.1.9). Catalysed by histidinol-phosphate aminotransferase: CIK05_03950.
  Imidazole-4-acetaldehyde => Imidazole-4-acetate. Imidazole-4-acetaldehyde + NAD+ + H2O <=> Imidazole-4-acetate + NADH + H+ (R04065, EC 1.2.1.3). Catalysed by aldehyde dehydrogenase (NAD+): CIK05_08560.

The pathway described above: Histidine metabolism - Bdellovibrio sp. qaytius
KEGG pathway bdq00340
Class: Metabolism > Amino acid metabolism

[Modules complete in this genome]
  Histidine degradation, histidine => N-formiminoglutamate => glutamate (M00045)
